Pathway: Fatty acid degradation - Lachnoanaerobaculum umeaense
KEGG pathway lua00071
Organism: Lachnoanaerobaculum umeaense (Prokaryotes > Bacteria > Clostridia > Lachnoanaerobaculum)
Projected from a reference pathway through KEGG orthologs, so not all of it need apply to this organism.
Class: Metabolism > Lipid metabolism

## Reactions
- Hexanoyl-CoA => trans-Hex-2-enoyl-CoA. Hexanoyl-CoA + FAD <=> trans-Hex-2-enoyl-CoA + FADH2 (R04751, EC 1.3.8.1). Catalysed by butyryl-CoA dehydrogenase: D4A81_03350, D4A81_11715, D4A81_12765.
- 3-Oxohexanoyl-CoA <=> Butanoyl-CoA + Acetyl-CoA. Acetyl-CoA + Butanoyl-CoA <=> CoA + 3-Oxohexanoyl-CoA (R01177, EC 2.3.1.9). Catalysed by acetyl-CoA C-acetyltransferase: D4A81_11730.
- Butanoyl-CoA => Crotonoyl-CoA. Butanoyl-CoA + FAD <=> FADH2 + Crotonoyl-CoA (R01175, EC 1.3.8.1). Catalysed by butyryl-CoA dehydrogenase: D4A81_03350, D4A81_11715, D4A81_12765.
- Acetoacetyl-CoA <=> Acetyl-CoA. 2 Acetyl-CoA <=> CoA + Acetoacetyl-CoA (R00238, EC 2.3.1.9). Catalysed by acetyl-CoA C-acetyltransferase: D4A81_11730.
- Primary alcohol <=> Aldehyde. Primary alcohol + NAD+ <=> Aldehyde + NADH + H+ (R00623, EC 1.1.1.1). Catalysed by acetaldehyde dehydrogenase / alcohol dehydrogenase: D4A81_10750.
- Aldehyde <=> Fatty acid. Aldehyde + NAD+ + H2O <=> Fatty acid + NADH + H+ (R00631, EC 1.2.1.3). Catalysed by aldehyde dehydrogenase (NAD+): D4A81_01870, D4A81_05130.
